Glycerophospholipid metabolism in Pseudomonas syringae

Class: Membrane lipid metabolism. Proteins placed by automatic annotation (unreviewed entries).

Member: glycerol-3-phosphate dehydrogenase [NAD(P)(+)] (EC 1.1.1.94); glycerol-3-phosphate dehydrogenase (NAD(+)) (EC 1.1.1.8). Genes: gpsA (IV01_14570, A0A085VH84)
  sn-glycerol 3-phosphate + NAD(+) = dihydroxyacetone phosphate + NADH + H(+) [RHEA:11092]
  sn-glycerol 3-phosphate + NADP(+) = dihydroxyacetone phosphate + NADPH + H(+) [RHEA:11096]
